MapMan bin: RNA biosynthesis > transcriptional regulation > GRF-GIF transcription factor complex
Species: Micromonas commoda
Database: MapMan bin assignment (PLAZA 5.0)
Identifier: 15.5.50
Parent bin: RNA biosynthesis > transcriptional regulation
Child terms with annotated genes: RNA biosynthesis > transcriptional regulation > GRF-GIF transcription factor complex > cofactor component GIF (1)

RNA biosynthesis > transcriptional regulation > GRF-GIF transcription factor complex > cofactor component GIF (1):
MCO11G859
